Protein lipoylation via endogenous pathway in Luteibacter yeojuensis

Class: Protein modification. Proteins placed by automatic annotation (unreviewed entries).

Sub-pathway: protein N(6)-(lipoyl)lysine from octanoyl-[acyl-carrier-protein]
Step 1 of 2: lipoyl(octanoyl) transferase (EC 2.3.1.181). Genes: lipB (VI08_19155, A0A0F3K4A1), lipB (HBF32_17525, A0A7X5QXP8)
  octanoyl-[ACP] + L-lysyl-[protein] = N(6)-octanoyl-L-lysyl-[protein] + holo-[ACP] + H(+) [RHEA:17665]
Step 2 of 2: lipoyl synthase (EC 2.8.1.8). Genes: lipA (VI08_19150, A0A0F3K7K3), lipA (HBF32_17520, A0A7X5QXP7)
  [[Fe-S] cluster scaffold protein carrying a second [4Fe-4S](2+) cluster] + N(6)-octanoyl-L-lysyl-[protein] + 2 oxidized [2Fe-2S]-[ferredoxin] + 2 S-adenosyl-L-methionine + 4 H(+) = [[Fe-S] cluster scaffold protein] + N(6)-[(R)-dihydrolipoyl]-L-lysyl-[protein] + 4 Fe(3+) + 2 hydrogen sulfide + 2 5'-deoxyadenosine + 2 L-methionine + 2 reduced [2Fe-2S]-[ferredoxin] [RHEA:16585]
